UDP-N-acetyl-alpha-D-glucosamine biosynthesis in Paeniglutamicibacter cryotolerans

Class: Nucleotide-sugar biosynthesis. Proteins placed by automatic annotation (unreviewed entries).

Sub-pathway: UDP-N-acetyl-alpha-D-glucosamine from N-acetyl-alpha-D-glucosamine 1-phosphate
Step 1 of 1: UDP-N-acetylglucosamine diphosphorylase (EC 2.7.7.23); glucosamine-1-phosphate N-acetyltransferase (EC 2.3.1.157). Genes: glmU (E9229_002170, A0A839QIG6)
  N-acetyl-alpha-D-glucosamine 1-phosphate + UTP + H(+) = UDP-N-acetyl-alpha-D-glucosamine + diphosphate [RHEA:13509]
  alpha-D-glucosamine 1-phosphate + acetyl-CoA = N-acetyl-alpha-D-glucosamine 1-phosphate + CoA + H(+) [RHEA:13725]
